5-phospho-alpha-D-ribose 1-diphosphate biosynthesis in Sinorhizobium meliloti 1021

Class: Metabolic intermediate biosynthesis. Proteins placed by automatic annotation (unreviewed entries).

Sub-pathway: 5-phospho-alpha-D-ribose 1-diphosphate from D-ribose 5-phosphate (route II)
Step 3 of 3: ribose 1,5-bisphosphate phosphokinase (EC 2.7.4.23). Genes: phnN OR nitR (SM_b21170, Q92V75)
  alpha-D-ribose 1,5-bisphosphate + ATP = 5-phospho-alpha-D-ribose 1-diphosphate + ADP [RHEA:20109]
